Pathway: Base excision repair - Kibdelosporangium phytohabitans
KEGG pathway kphy03410
Organism: Kibdelosporangium phytohabitans (Prokaryotes > Bacteria > Actinomycetota > Kibdelosporangium)
The steps and any description are KEGG's general ones. This genome's genes are matched to them by orthology.
Class: Genetic Information Processing > Replication and repair

[Genes]
  AOZ06_01715: endonuclease III [K10773; EC 3.2.2.-, 4.2.99.18]
  AOZ06_45165: uracil-DNA glycosylase [K03648; EC 3.2.2.27]
  AOZ06_02320: adenine glycosylase [K03575; EC 3.2.2.31]
  AOZ06_15370: DNA-3-methyladenine glycosylase [K03652; EC 3.2.2.21]
  AOZ06_00470: DNA lyase [K10563; EC 3.2.2.23, 4.2.99.18]
  AOZ06_45050: 5-hydroxymethyluracil DNA glycosylase [K10563; EC 3.2.2.23, 4.2.99.18]
  AOZ06_11345: DNA glycosylase [K05522; EC 3.2.2.-, 4.2.99.18]
  AOZ06_43825: DNA glycosylase [K05522; EC 3.2.2.-, 4.2.99.18]
  AOZ06_20060: hypothetical protein [K01247; EC 3.2.2.21]
  AOZ06_06495: AraC family transcriptional regulator [K13529; EC 3.2.2.21]
  AOZ06_10410: AraC family transcriptional regulator [K13529; EC 3.2.2.21]
  AOZ06_06780: 3-methyladenine DNA glycosylase [K01246; EC 3.2.2.20]
  AOZ06_36150: DNA glycosylase [K03649; EC 3.2.2.28]
  AOZ06_06035: uracil-DNA glycosylase [K21929; EC 3.2.2.27]
  AOZ06_22930: uracil-DNA glycosylase [K21929; EC 3.2.2.27]
  AOZ06_12265: exodeoxyribonuclease III [K01142; EC 3.1.11.2]
  AOZ06_48890: exodeoxyribonuclease III [K01142; EC 3.1.11.2]
  AOZ06_52660: endonuclease IV [K01151; EC 3.1.21.2]
  AOZ06_41380: DNA polymerase I [K02335; EC 2.7.7.7]
  AOZ06_22765: DNA ligase [K01972; EC 6.5.1.2]
  AOZ06_45555: aromatic ring-opening dioxygenase LigA [K01972; EC 6.5.1.2]
